Organism: Marinobacter vinifirmus. Proteins placed by automatic annotation (unreviewed entries).

Sub-pathway: (R)-pantoate from 3-methyl-2-oxobutanoate
Step 1 of 2: 3-methyl-2-oxobutanoate hydroxymethyltransferase (EC 2.1.2.11). Genes: panB (B9Q17_12730, A0A7Z1IMQ8)
  (6R)-5,10-methylene-5,6,7,8-tetrahydrofolate + 3-methyl-2-oxobutanoate + H2O = 2-dehydropantoate + (6S)-5,6,7,8-tetrahydrofolate [RHEA:11824]
Step 2 of 2: 2-dehydropantoate 2-reductase (EC 1.1.1.169). Genes: B9Q17_05255 (A0A7Z1ILK9), B9Q17_09620 (A0A7Z1INP9)
  (R)-pantoate + NADP(+) = 2-dehydropantoate + NADPH + H(+) [RHEA:16233]

Sub-pathway: (R)-pantothenate from (R)-pantoate and beta-alanine
Step 1 of 1: pantoate--beta-alanine ligase (AMP-forming) (EC 6.3.2.1). Genes: panC (B9Q17_12725, A0A7Z1ILZ5)
  (R)-pantoate + beta-alanine + ATP = (R)-pantothenate + AMP + diphosphate + H(+) [RHEA:10912]

Pathway: (R)-pantothenate biosynthesis (cofactor biosynthesis) in Marinobacter vinifirmus.
